Pyridoxine 5'-phosphate biosynthesis in Pedobacter chitinilyticus

Class: Cofactor biosynthesis. Proteins placed by automatic annotation (unreviewed entries).

Sub-pathway: pyridoxine 5'-phosphate from D-erythrose 4-phosphate
Step 3 of 5: phosphoserine transaminase (EC 2.6.1.52). Genes: serC (DPV69_02075, A0A3S3PVA3)
  4-(phosphooxy)-L-threonine + 2-oxoglutarate = (R)-3-hydroxy-2-oxo-4-phosphooxybutanoate + L-glutamate [RHEA:16573]
  O-phospho-L-serine + 2-oxoglutarate = 3-phosphooxypyruvate + L-glutamate [RHEA:14329]
Step 5 of 5: pyridoxine 5'-phosphate synthase (EC 2.6.99.2). Genes: pdxJ (DPV69_04895, A0A443Z2D4)
  3-amino-2-oxopropyl phosphate + 1-deoxy-D-xylulose 5-phosphate = pyridoxine 5'-phosphate + phosphate + 2 H2O + H(+) [RHEA:15265]
